Xyloglucan biosynthesis

Organism: Physcomitrella patens
Source: Plant Reactome R-PPA-5655101; GO: xyloglucan biosynthetic process (GO:0009969)

Inferred computationally, by protein orthology, from the curated rice pathway; names of forms and residue numbers follow that pathway's proteins.

Part of: Carbohydrate metabolism

Steps (the source gives no order; links and order are inferred where one step's product is used by another):

1. (1->4)-beta-D-glucan + UDP-xyl -> GXGG xyloglucan + UDP
Reaction: (1->4)-beta-D-glucan + UDP-Xyl → GXGG xyloglucan + UDP
Compartment: Golgi lumen
Where:
  UDP-Xyl = UDP-alpha-D-xylose(2-)
  GXGG xyloglucan = GXGG xylogulcan
Next: step 2

2. UDP-xyl + GXGG xyloglucan -> XXXG xyloglucan + UDP
Reaction: 2 UDP-Xyl + GXGG xyloglucan → XXXG xyloglucan + 2 H+ + 2 UDP
Compartment: Golgi lumen
Catalysed by: Xyloglucan Xylosyl transferase, xyloglucan 6-xylosyltransferase activity (EC 2.4.2.39)
Where:
  XXXG xyloglucan = XXXG xylogulcan
  Xyloglucan Xylosyl transferase = any of Homologues of Xyloglucan Xylosyl transferase (LOC_Os12g05380), Homologues of Xyloglucan xylosyl transferase (LOC_Os03g19310)
  Homologues of Xyloglucan Xylosyl transferase (LOC_Os12g05380) = any of LOC112274526, LOC112274881, LOC112275198, LOC112275784, LOC112280703, LOC112272654, Pp3c21_18150, LOC112296079, LOC112280972, LOC112286110, LOC112289435, LOC112295029, LOC112295287
  Homologues of Xyloglucan xylosyl transferase (LOC_Os03g19310) = any of LOC112295468, LOC112274278, LOC112295388
Next: step 3

3. XXXG xyloglucan + UDP-Gal -> XXLG xyloglucan + UDP
Reaction: XXXG xyloglucan + UDP-Gal → XXLG xyloglucan + UDP
Compartment: Golgi lumen
Catalysed by: Homologues of Xyloglucan galactosyl transferase (LOC_Os03g05110), hexosyltransferase activity (EC 2.4.1)
Where:
  UDP-Gal = UDP-alpha-D-galactose(2-)
  XXLG xyloglucan = XXLG xylogulcan
  Homologues of Xyloglucan galactosyl transferase (LOC_Os03g05110) = any of LOC112279603, LOC112293292, LOC112277704, LOC112277165, LOC112279509

4. XLLG xyloglucan + GDP-fuc -> XLFG xyloglucan + GDP
Reaction: XLLG xyloglucan + GDP-Fuc → XLFG xyloglucan + GDP + H+
Compartment: Golgi lumen
Catalysed by: alpha-1,2-fucosyltransferase, 3-galactosyl-N-acetylglucosaminide 4-alpha-L-fucosyltransferase activity (EC 2.4.1.65)
Where:
  XLLG xyloglucan = XLLG xylogulcan
  GDP-Fuc = GDP-beta-L-fucose(2-)
  XLFG xyloglucan = XLFG xylogulcan
  alpha-1,2-fucosyltransferase = any of Homologues of alpha-1,2-fucosyltransferase (LOC_Os02g52630), Homologues of Xyloglucan galactosyl transferase (LOC_Os03g05110)
  Homologues of alpha-1,2-fucosyltransferase (LOC_Os02g52630) = any of LOC112289411, Pp3c14_3500

Participating genes (23): LOC112272654, LOC112274278, LOC112274526, LOC112274881, LOC112275198, LOC112275784, LOC112277165, LOC112277704, LOC112279509, LOC112279603, LOC112280703, LOC112280972, LOC112286110, LOC112289411, LOC112289435, LOC112293292, LOC112295029, LOC112295287, LOC112295388, LOC112295468, LOC112296079, Pp3c14_3500, Pp3c21_18150